Organism: Lawsonella clevelandensis. Proteins placed by automatic annotation (unreviewed entries).

Sub-pathway: dUMP from dCTP
Step 1 of 1: dCTP deaminase (dUMP-forming) (EC 3.5.4.30). Genes: dcd (LC603019_01069, A0A0M4MLI7)
  dCTP + 2 H2O = dUMP + NH4(+) + diphosphate [RHEA:19205]

Sub-pathway: dUMP from dCTP (dUTP route)
Step 2 of 2: dUTP diphosphatase (EC 3.6.1.23). Genes: dut (LC603019_00143, A0A5E3ZVD2)
  dUTP + H2O = dUMP + diphosphate + H(+) [RHEA:10248]

Pathway: dUMP biosynthesis (pyrimidine metabolism) in Lawsonella clevelandensis.
